L-proline biosynthesis in Nesterenkonia sandarakina

Class: Amino-acid biosynthesis. Proteins placed by automatic annotation (unreviewed entries).

Sub-pathway: L-glutamate 5-semialdehyde from L-glutamate
Step 1 of 2: glutamate 5-kinase (EC 2.7.2.11). Genes: proB (AVL63_05590, A0A0W8IDH1)
  L-glutamate + ATP = L-glutamyl 5-phosphate + ADP [RHEA:14877]
Step 2 of 2: glutamate-5-semialdehyde dehydrogenase (EC 1.2.1.41). Genes: proA (AVL63_05585, A0A0W8IDF5)
  L-glutamate 5-semialdehyde + phosphate + NADP(+) = L-glutamyl 5-phosphate + NADPH + H(+) [RHEA:19541]

Sub-pathway: L-proline from L-glutamate 5-semialdehyde
Step 1 of 1: pyrroline-5-carboxylate reductase (EC 1.5.1.2). Genes: proC (AVL63_13200, A0A0W8ICH5)
  L-proline + NAD(+) = (S)-1-pyrroline-5-carboxylate + NADH + 2 H(+) [RHEA:14105]
  L-proline + NADP(+) = (S)-1-pyrroline-5-carboxylate + NADPH + 2 H(+) [RHEA:14109]
